tRNA-uridine³⁴ modifications (eukaryotic cytoplasm)

Organism: Oryza sativa japonica
Source: OryzaCyc PMN 17 (computationally predicted pathway/genome database)

Steps:
1. L-cysteine + an [L-cysteine desulfurase]-L-cysteine => L-alanine + an [L-cysteine desulfurase]-S-sulfanyl-L-cysteine (EC 2.8.1.7; RXN0-308)
   no enzyme is linked to this step in the database
2. an [L-cysteine desulfurase]-S-sulfanyl-L-cysteine + a [3-mercaptopyruvate sulfurtransferase]-L-cysteine => an [L-cysteine desulfurase]-L-cysteine + a [3-mercaptopyruvate sulfurtransferase]-S-sulfanyl-L-cysteine (EC 2.8.1; RXN-18705)
   no enzyme is linked to this step in the database
3. a [3-mercaptopyruvate sulfurtransferase]-S-sulfanyl-L-cysteine + a [MOCS3 protein]-L-cysteine => a [3-mercaptopyruvate sulfurtransferase]-L-cysteine + a [MOCS3]-S-sulfanylcysteine (EC 2.8.1; RXN-18704)
   no enzyme is linked to this step in the database
4. a uridine34 in tRNA + acetyl-CoA + S-adenosyl-L-methionine + H2O => a carboxymethyluridine34 in tRNA + coenzyme A + L-methionine + 5'-deoxyadenosine + 2 H+ (EC 2.3.1.311; RXN-23599)
   enzyme: tRNA carboxymethyluridine synthase, encoded by Os04g0484900
5. S-adenosyl-L-methionine + a carboxymethyluridine34 in tRNA => a 5-(2-methoxy-2-oxoethyl)uridine34 in tRNA + S-adenosyl-L-homocysteine (EC 2.1.1.229; RXN-12461)
   no enzyme is linked to this step in the database
6. a 5-(2-methoxy-2-oxoethyl)uridine34 in tRNA + Thiocarboxylated-URM1 + ATP + H2O => a 5-(2-methoxy-2-oxoethyl)2-thiouridine34 in tRNA + URM1 + AMP + pyrophosphate + 2 H+ (EC 2.8.1; RXN-18699)
   enzyme: enzyme, encoded by Os12g0588900
7. URM1 + ATP + H+ => Carboxyadenylated-URM1 + pyrophosphate (EC 2.7.7; RXN-18700)
   no enzyme is linked to this step in the database
8. Carboxyadenylated-URM1 + a [MOCS3]-S-sulfanylcysteine + Donor-H2 => Thiocarboxylated-URM1 + a [MOCS3 protein]-L-cysteine + AMP + Acceptor + H+ (EC 2.8.1; RXN-18701)
   no enzyme is linked to this step in the database

Genes (2): Os04g0484900, Os12g0588900

Identifier: PWY-7888
Pathway class: Nucleic Acid Processing
